A KEGG organism pathway
Organism: Anaerolinea thermophila (Prokaryotes > Bacteria > Chloroflexota > Anaerolinea)
Genes are placed on KEGG's reference pathway by orthology. The organism may not use every step.

Reactions
L-Glutamate => L-Glutamyl-tRNA(Glu). tRNA(Glu) + L-Glutamate + ATP <=> L-Glutamyl-tRNA(Glu) + Diphosphate + AMP (R05578, EC 6.1.1.17). Catalysed by glutamyl-tRNA synthetase: gltX (ANT_09770).
Uroporphyrinogen III => Coproporphyrinogen III. Uroporphyrinogen III <=> Coproporphyrinogen III + 4 CO2 (R03197, EC 4.1.1.37). Catalysed by uroporphyrinogen decarboxylase: ANT_11630, ANT_29640.
Protoporphyrinogen IX => Protoporphyrin. Protoporphyrinogen IX + 3 Quinone <=> Protoporphyrin + 3 Hydroquinone (R09489, EC 1.3.5.3). Catalysed by menaquinone-dependent protoporphyrinogen oxidase: ANT_01010.
Cob(II)yrinate a,c diamide => Adenosyl cobyrinate a,c diamide. 2 ATP + 2 Cob(II)yrinate a,c diamide + [Reduced NADPH---hemoprotein reductase] <=> 2 Triphosphate + 2 Adenosyl cobyrinate a,c diamide + [Oxidized NADPH---hemoprotein reductase] (R12184, EC 2.5.1.17). Catalysed by cob(I)alamin adenosyltransferase: ANT_11280.
Cob(I)yrinate a,c diamide => Adenosyl cobyrinate a,c diamide. Cob(I)yrinate a,c diamide + ATP <=> Adenosyl cobyrinate a,c diamide + Triphosphate (R05220, EC 2.5.1.17). Catalysed by cob(I)alamin adenosyltransferase: ANT_11280.
Uroporphyrinogen I => Coproporphyrinogen I. Uroporphyrinogen I <=> Coproporphyrinogen I + 4 CO2 (R04972, EC 4.1.1.37). Catalysed by uroporphyrinogen decarboxylase: ANT_11630, ANT_29640.
Fe2+ => Fe3+. Oxygen + 4 Fe2+ + 4 H+ <=> 4 Fe3+ + 2 H2O (R00078, EC 1.16.3.1). Catalysed by bacterioferritin: bfr (ANT_06050), bfr (ANT_27100).
Heme => Heme O. Heme + H2O + trans,trans-Farnesyl diphosphate <=> Heme O + Diphosphate (R07411, EC 2.5.1.141). Catalysed by heme o synthase: ctaB (ANT_05240).
Heme O => Heme A. Heme O + H2O + 2 Acceptor <=> Heme A + 2 Reduced acceptor (R07412, EC 1.17.99.9). Catalysed by heme a synthase: ANT_15540.
Cob(I)alamin => Cobamide coenzyme. ATP + Cob(I)alamin <=> Triphosphate + Cobamide coenzyme (R01492, EC 2.5.1.154, 2.5.1.17). Catalysed by cob(I)alamin adenosyltransferase: ANT_11280; ethanolamine utilization cobalamin adenosyltransferase: eutT (ANT_07250).
Cobinamide => Adenosyl cobinamide. ATP + Cobinamide <=> Triphosphate + Adenosyl cobinamide (R07268, EC 2.5.1.17). Catalysed by cob(I)alamin adenosyltransferase: ANT_11280.

This pathway is Porphyrin metabolism - Anaerolinea thermophila.
KEGG pathway atm00860
Class: Metabolism > Metabolism of cofactors and vitamins

Porphyrins are a group of chemical compounds with the backbone ring structure consisting of four linked pyrrole units. Metal complexes of porphyrins, as well as those of corrinoids with the one-carbon shorter ring structure, play important biological roles. They include iron-containing heme, magnesium-containing chlorophyll, nickel-containing coenzyme F430 and cobalt-containing cobamide (such as vitamin B12 coenzyme) as shown in this map.
